Mapoly0038s0096 targets
Marchantia polymorpha, PlantRegMap

Family: CPP
Method: promoter scan with the factor's binding motif, no further support

Genes with the motif in their promoter (665):
Mapoly0001s0085, Mapoly0001s0126, Mapoly0001s0137, Mapoly0001s0170, Mapoly0001s0214, Mapoly0001s0291, Mapoly0001s0330, Mapoly0001s0362, Mapoly0001s0373, Mapoly0001s0448, Mapoly0001s0453, Mapoly0001s0472, Mapoly0001s0508, Mapoly0001s0509, Mapoly0001s0531, Mapoly0002s0037, Mapoly0002s0064, Mapoly0002s0096, Mapoly0002s0097, Mapoly0002s0108, Mapoly0002s0215, Mapoly0002s0216, Mapoly0002s0244, Mapoly0002s0258, Mapoly0002s0302,
Mapoly0002s0323, Mapoly0002s0337, Mapoly0003s0015, Mapoly0003s0016, Mapoly0003s0027, Mapoly0003s0047, Mapoly0003s0127, Mapoly0003s0207, Mapoly0003s0216, Mapoly0003s0217, Mapoly0003s0220, Mapoly0004s0010, Mapoly0004s0048, Mapoly0004s0075, Mapoly0004s0080, Mapoly0004s0095, Mapoly0004s0097, Mapoly0004s0202, Mapoly0004s0213, Mapoly0004s0261, Mapoly0004s0300, Mapoly0005s0008, Mapoly0005s0010, Mapoly0005s0022, Mapoly0005s0056,
Mapoly0005s0060, Mapoly0005s0069, Mapoly0005s0084, Mapoly0005s0097, Mapoly0005s0114, Mapoly0005s0115, Mapoly0005s0174, Mapoly0005s0190, Mapoly0005s0219, Mapoly0005s0261, Mapoly0006s0051, Mapoly0006s0242, Mapoly0006s0244, Mapoly0006s0278, Mapoly0006s0288, Mapoly0007s0013, Mapoly0007s0014, Mapoly0007s0030, Mapoly0007s0032, Mapoly0007s0057, Mapoly0007s0084, Mapoly0007s0087, Mapoly0007s0095, Mapoly0007s0123, Mapoly0007s0184,
Mapoly0007s0186, Mapoly0007s0206, Mapoly0007s0226, Mapoly0007s0256, Mapoly0007s0265, Mapoly0008s0045, Mapoly0008s0051, Mapoly0008s0062, Mapoly0008s0129, Mapoly0008s0144, Mapoly0008s0156, Mapoly0008s0161, Mapoly0008s0171, Mapoly0008s0195, Mapoly0009s0007, Mapoly0009s0040, Mapoly0009s0056, Mapoly0009s0058, Mapoly0009s0097, Mapoly0009s0120, Mapoly0009s0162, Mapoly0009s0225, Mapoly0009s0231, Mapoly0009s0242, Mapoly0009s0244,
Mapoly0010s0006, Mapoly0010s0007, Mapoly0010s0026, Mapoly0010s0031, Mapoly0010s0048, Mapoly0010s0070, Mapoly0010s0078, Mapoly0010s0140, Mapoly0010s0146, Mapoly0010s0219, Mapoly0011s0057, Mapoly0011s0064, Mapoly0011s0119, Mapoly0011s0149, Mapoly0011s0194, Mapoly0011s0202, Mapoly0011s0215, Mapoly0012s0078, Mapoly0012s0098, Mapoly0012s0107, Mapoly0012s0137, Mapoly0012s0157, Mapoly0013s0027, Mapoly0013s0126, Mapoly0013s0145,
Mapoly0013s0174, Mapoly0013s0180, Mapoly0014s0094, Mapoly0014s0144, Mapoly0014s0161, Mapoly0014s0164, Mapoly0014s0169, Mapoly0014s0193, Mapoly0014s0194, Mapoly0015s0002, Mapoly0015s0068, Mapoly0015s0086, Mapoly0015s0154, Mapoly0016s0041, Mapoly0016s0044, Mapoly0016s0090, Mapoly0016s0121, Mapoly0016s0140, Mapoly0016s0143, Mapoly0017s0005, Mapoly0017s0006, Mapoly0018s0014, Mapoly0019s0072, Mapoly0019s0075, Mapoly0019s0139,
Mapoly0019s0163, Mapoly0020s0023, Mapoly0020s0048, Mapoly0020s0082, Mapoly0020s0124, Mapoly0020s0135, Mapoly0020s0136, Mapoly0020s0141, Mapoly0020s0167, Mapoly0021s0049, Mapoly0021s0053, Mapoly0021s0099, Mapoly0021s0109, Mapoly0021s0113, Mapoly0022s0027, Mapoly0022s0028, Mapoly0022s0031, Mapoly0022s0088, Mapoly0022s0089, Mapoly0022s0126, Mapoly0022s0193, Mapoly0022s0195, Mapoly0023s0026, Mapoly0023s0048, Mapoly0023s0174,
Mapoly0023s0182, Mapoly0024s0019, Mapoly0024s0025, Mapoly0024s0034, Mapoly0024s0055, Mapoly0024s0108, Mapoly0025s0049, Mapoly0025s0054, Mapoly0025s0063, Mapoly0026s0014, Mapoly0026s0016, Mapoly0026s0033, Mapoly0026s0061, Mapoly0026s0080, Mapoly0026s0115, Mapoly0026s0148, Mapoly0027s0025, Mapoly0027s0123, Mapoly0028s0116, Mapoly0028s0133, Mapoly0029s0006, Mapoly0029s0035, Mapoly0029s0044, Mapoly0029s0045, Mapoly0029s0067,
Mapoly0029s0089, Mapoly0029s0130, Mapoly0029s0151, Mapoly0030s0006, Mapoly0030s0007, Mapoly0030s0015, Mapoly0030s0021, Mapoly0030s0026, Mapoly0030s0082, Mapoly0030s0093, Mapoly0030s0101, Mapoly0030s0152, Mapoly0031s0008, Mapoly0031s0013, Mapoly0031s0019, Mapoly0031s0086, Mapoly0031s0126, Mapoly0031s0127, Mapoly0031s0137, Mapoly0031s0139, Mapoly0031s0172, Mapoly0031s0184, Mapoly0032s0018, Mapoly0032s0061, Mapoly0032s0122,
Mapoly0032s0144, Mapoly0033s0066, Mapoly0033s0084, Mapoly0033s0116, Mapoly0033s0119, Mapoly0033s0132, Mapoly0033s0137, Mapoly0033s0145, Mapoly0034s0024, Mapoly0034s0054, Mapoly0034s0059, Mapoly0034s0079, Mapoly0034s0083, Mapoly0034s0110, Mapoly0035s0077, Mapoly0035s0094, Mapoly0035s0108, Mapoly0035s0148, Mapoly0035s0152, Mapoly0035s0153, Mapoly0036s0004, Mapoly0036s0018, Mapoly0036s0048, Mapoly0036s0099, Mapoly0036s0116,
Mapoly0037s0021, Mapoly0037s0022, Mapoly0037s0036, Mapoly0037s0041, Mapoly0037s0048, Mapoly0037s0049, Mapoly0037s0114, Mapoly0038s0022, Mapoly0038s0040, Mapoly0038s0041, Mapoly0038s0042, Mapoly0038s0074, Mapoly0038s0096, Mapoly0038s0104, Mapoly0039s0053, Mapoly0039s0061, Mapoly0039s0090, Mapoly0039s0113, Mapoly0040s0006, Mapoly0040s0013, Mapoly0040s0041, Mapoly0040s0064, Mapoly0041s0005, Mapoly0041s0025, Mapoly0041s0067,
Mapoly0041s0074, Mapoly0041s0095, Mapoly0041s0105, Mapoly0041s0106, Mapoly0041s0140, Mapoly0041s0153, Mapoly0041s0156, Mapoly0042s0008, Mapoly0042s0054, Mapoly0042s0105, Mapoly0043s0056, Mapoly0043s0064, Mapoly0043s0112, Mapoly0043s0121, Mapoly0044s0001, Mapoly0044s0021, Mapoly0044s0040, Mapoly0044s0047, Mapoly0044s0070, Mapoly0044s0071, Mapoly0044s0093, Mapoly0044s0106, Mapoly0044s0122, Mapoly0045s0031, Mapoly0045s0032,
Mapoly0045s0050, Mapoly0045s0076, Mapoly0045s0084, Mapoly0045s0091, Mapoly0045s0119, Mapoly0045s0122, Mapoly0045s0132, Mapoly0046s0019, Mapoly0046s0027, Mapoly0046s0076, Mapoly0046s0085, Mapoly0046s0095, Mapoly0047s0047, Mapoly0047s0050, Mapoly0047s0051, Mapoly0047s0078, Mapoly0047s0098, Mapoly0047s0099, Mapoly0047s0125, Mapoly0048s0004, Mapoly0048s0075, Mapoly0048s0077, Mapoly0049s0015, Mapoly0049s0017, Mapoly0049s0124,
Mapoly0050s0019, Mapoly0050s0039, Mapoly0050s0056, Mapoly0050s0076, Mapoly0050s0101, Mapoly0050s0134, Mapoly0051s0011, Mapoly0051s0070, Mapoly0051s0092, Mapoly0051s0108, Mapoly0052s0011, Mapoly0052s0030, Mapoly0053s0008, Mapoly0053s0020, Mapoly0053s0083, Mapoly0053s0095, Mapoly0054s0009, Mapoly0054s0011, Mapoly0054s0100, Mapoly0054s0136, Mapoly0055s0009, Mapoly0055s0023, Mapoly0055s0028, Mapoly0055s0044, Mapoly0055s0079,
Mapoly0055s0095, Mapoly0055s0116, Mapoly0056s0029, Mapoly0056s0065, Mapoly0056s0067, Mapoly0056s0084, Mapoly0057s0001, Mapoly0057s0025, Mapoly0058s0055, Mapoly0058s0057, Mapoly0058s0063, Mapoly0058s0068, Mapoly0059s0024, Mapoly0059s0045, Mapoly0059s0099, Mapoly0060s0030, Mapoly0060s0031, Mapoly0060s0071, Mapoly0060s0108, Mapoly0061s0010, Mapoly0061s0080, Mapoly0061s0126, Mapoly0062s0023, Mapoly0062s0062, Mapoly0062s0081,
Mapoly0064s0040, Mapoly0064s0041, Mapoly0064s0074, Mapoly0064s0098, Mapoly0064s0115, Mapoly0064s0119, Mapoly0065s0049, Mapoly0065s0066, Mapoly0065s0095, Mapoly0066s0041, Mapoly0066s0054, Mapoly0066s0070, Mapoly0066s0077, Mapoly0066s0082, Mapoly0066s0093, Mapoly0067s0089, Mapoly0068s0003, Mapoly0068s0040, Mapoly0068s0051, Mapoly0068s0059, Mapoly0069s0018, Mapoly0069s0033, Mapoly0069s0056, Mapoly0070s0005, Mapoly0070s0028,
Mapoly0070s0090, Mapoly0071s0036, Mapoly0071s0071, Mapoly0071s0086, Mapoly0071s0106, Mapoly0071s0119, Mapoly0072s0083, Mapoly0072s0084, Mapoly0072s0108, Mapoly0073s0007, Mapoly0073s0025, Mapoly0073s0026, Mapoly0073s0039, Mapoly0073s0077, Mapoly0074s0015, Mapoly0074s0041, Mapoly0074s0089, Mapoly0075s0080, Mapoly0076s0003, Mapoly0076s0016, Mapoly0076s0026, Mapoly0077s0016, Mapoly0078s0017, Mapoly0078s0032, Mapoly0078s0037,
Mapoly0078s0044, Mapoly0078s0057, Mapoly0079s0018, Mapoly0079s0036, Mapoly0079s0044, Mapoly0080s0016, Mapoly0080s0020, Mapoly0080s0039, Mapoly0080s0044, Mapoly0080s0070, Mapoly0081s0038, Mapoly0081s0071, Mapoly0082s0014, Mapoly0082s0033, Mapoly0082s0052, Mapoly0083s0001, Mapoly0083s0062, Mapoly0083s0092, Mapoly0084s0006, Mapoly0084s0008, Mapoly0084s0022, Mapoly0085s0026, Mapoly0085s0068, Mapoly0085s0083, Mapoly0085s0092,
Mapoly0086s0075, Mapoly0087s0055, Mapoly0088s0078, Mapoly0089s0046, Mapoly0089s0061, Mapoly0089s0065, Mapoly0089s0072, Mapoly0090s0010, Mapoly0090s0025, Mapoly0091s0017, Mapoly0091s0021, Mapoly0092s0003, Mapoly0093s0084, Mapoly0094s0005, Mapoly0094s0016, Mapoly0094s0023, Mapoly0094s0079, Mapoly0095s0029, Mapoly0095s0033, Mapoly0095s0071, Mapoly0096s0049, Mapoly0096s0070, Mapoly0097s0083, Mapoly0098s0043, Mapoly0099s0045,
Mapoly0099s0048, Mapoly0100s0060, Mapoly0100s0062, Mapoly0101s0028, Mapoly0102s0001, Mapoly0102s0037, Mapoly0102s0052, Mapoly0103s0001, Mapoly0103s0002, Mapoly0103s0020, Mapoly0103s0031, Mapoly0103s0047, Mapoly0103s0055, Mapoly0104s0020, Mapoly0104s0037, Mapoly0105s0060, Mapoly0106s0008, Mapoly0106s0010, Mapoly0107s0024, Mapoly0107s0033, Mapoly0107s0038, Mapoly0108s0001, Mapoly0108s0007, Mapoly0109s0017, Mapoly0109s0019,
Mapoly0109s0023, Mapoly0110s0049, Mapoly0111s0029, Mapoly0111s0046, Mapoly0111s0050, Mapoly0112s0022, Mapoly0112s0024, Mapoly0112s0031, Mapoly0114s0062, Mapoly0115s0003, Mapoly0115s0007, Mapoly0115s0008, Mapoly0115s0061, Mapoly0115s0064, Mapoly0116s0031, Mapoly0116s0041, Mapoly0117s0020, Mapoly0117s0053, Mapoly0117s0056, Mapoly0118s0021, Mapoly0119s0013, Mapoly0119s0031, Mapoly0120s0002, Mapoly0120s0010, Mapoly0121s0014,
Mapoly0122s0008, Mapoly0122s0032, Mapoly0122s0060, Mapoly0123s0030, Mapoly0123s0031, Mapoly0124s0007, Mapoly0124s0016, Mapoly0124s0023, Mapoly0124s0042, Mapoly0126s0003, Mapoly0127s0005, Mapoly0127s0006, Mapoly0127s0032, Mapoly0128s0017, Mapoly0128s0027, Mapoly0129s0007, Mapoly0130s0006, Mapoly0130s0017, Mapoly0130s0018, Mapoly0130s0026, Mapoly0131s0010, Mapoly0132s0035, Mapoly0132s0051, Mapoly0132s0055, Mapoly0133s0009,
Mapoly0134s0018, Mapoly0134s0043, Mapoly0134s0050, Mapoly0136s0027, Mapoly0138s0038, Mapoly0140s0024, Mapoly0140s0026, Mapoly0141s0021, Mapoly0141s0031, Mapoly0141s0034, Mapoly0142s0028, Mapoly0142s0029, Mapoly0143s0027, Mapoly0145s0017, Mapoly0147s0006, Mapoly0147s0011, Mapoly0147s0040, Mapoly0148s0021, Mapoly0150s0013, Mapoly0151s0020, Mapoly0151s0021, Mapoly0151s0027, Mapoly0153s0001, Mapoly0153s0011, Mapoly0153s0036,
Mapoly0154s0033, Mapoly0154s0038, Mapoly0155s0012, Mapoly0156s0013, Mapoly0156s0014, Mapoly0157s0028, Mapoly0158s0021, Mapoly0158s0030, Mapoly0159s0021, Mapoly0160s0019, Mapoly0160s0022, Mapoly0161s0025, Mapoly0162s0004, Mapoly0164s0026, Mapoly0164s0028, Mapoly0164s0029, Mapoly0166s0021, Mapoly0168s0020, Mapoly0169s0002, Mapoly0170s0007, Mapoly0170s0009, Mapoly0170s0019, Mapoly0172s0017, Mapoly0173s0015, Mapoly0175s0019,
Mapoly0177s0002, Mapoly0178s0008, Mapoly0178s0023, Mapoly0178s0025, Mapoly0179s0001, Mapoly0182s0009, Mapoly0183s0019, Mapoly0185s0020, Mapoly0188s0017, Mapoly0189s0010, Mapoly0189s0017, Mapoly0191s0002, Mapoly0191s0012, Mapoly0191s0013, Mapoly0194s0005, Mapoly0194s0011, Mapoly0195s0003, Mapoly0198s0010, Mapoly0199s0004, Mapoly0199s0011, Mapoly0200s0006, Mapoly0201s0004, Mapoly0204s0003, Mapoly0209s0009, Mapoly0212s0013,
Mapoly0213s0004, Mapoly0214s0010, Mapoly0216s0002, Mapoly0216s0010, Mapoly0218s0012, Mapoly0218s0013, Mapoly0221s0006, Mapoly0223s0002, Mapoly0229s0005, Mapoly0233s0002, Mapoly0251s0005, Mapoly0271s0002, Mapoly0273s0002, Mapoly0274s0004, Mapoly0304s0002, Mapoly0306s0002, Mapoly0432s0001, Mapoly0435s0001, Mapoly0526s0002, Mapoly0578s0002, Mapoly0652s0001, Mapoly0893s0001, Mapoly1008s0001, Mapoly1089s0001, Mapoly1175s0002,
Mapoly1406s0001, Mapoly1454s0001, Mapoly1588s0001, Mapoly1684s0001, Mapoly2058s0001, Mapoly2704s0001, Mapoly3457s0001, Mapoly4159s0001, MapolyY_A0007, MapolyY_A0013, MapolyY_A0015, MapolyY_A0045, MapolyY_A0054, MapolyY_B0011, MapolyY_B0027
